dTDP-L-rhamnose biosynthesis I

Organism: Solanum tuberosum
Source: PotatoCyc_SGN Gramene table (computationally predicted pathway/genome database)

Reaction steps:
1. D-glucopyranose 6-phosphate <=> α-D-glucopyranose 1-phosphate (EC 5.4.2.2; PHOSPHOGLUCMUT-RXN)
   enzyme: PHOSPHOGLUCOMUTASE, encoded by SGNU285182, SGNU282205, SGNU273904, SGNU270146, SGNU292090
2. dTTP + α-D-glucopyranose 1-phosphate + H+ => dTDP-α-D-glucose + diphosphate (EC 2.7.7.24; DTDPGLUCOSEPP-RXN)
   no enzyme is linked to this step in the database
3. dTDP-α-D-glucose => H2O + dTDP-4-dehydro-6-deoxy-α-D-glucopyranose (EC 4.2.1.46; DTDPGLUCDEHYDRAT-RXN)
   enzyme: DTDP-GLUCOSE 4-6-DEHYDRATASE, encoded by SGNU269031, SGNU271148, SGNU268383, SGNU269030, SGNU296976, SGNU268615, SGNU288060, SGNU286986, SGNU269032
4. dTDP-4-dehydro-6-deoxy-α-D-glucopyranose => dTDP-4-dehydro-β-L-rhamnose (EC 5.1.3.13; DTDPDEHYDRHAMEPIM-RXN)
   no enzyme is linked to this step in the database
5. dTDP-4-dehydro-β-L-rhamnose + NADPH + H+ => dTDP-β-L-rhamnose + NADP+ (EC 1.1.1.133; DTDPDEHYRHAMREDUCT-RXN)
   enzyme: DTDP-6-DEOXY-L-MANNOSE-DEHYDROGENASE, encoded by SGNU275165

Genes (15): SGNU285182, SGNU282205, SGNU273904, SGNU270146, SGNU292090, SGNU269031, SGNU271148, SGNU268383, SGNU269030, SGNU296976, SGNU268615, SGNU288060, SGNU286986, SGNU269032, SGNU275165

Identifier: DTDPRHAMSYN-PWY
Pathway class: dTDP-sugar Biosynthesis
Evidence in the reference record: experimental

Summary (from the reference record of this pathway):
β-L-rhamnopyranose is a deoxysugar that functions as a building block of the glycan component of the lipopolysaccharide present in ECA, the enterobacterial common antigen, and of the O-antigens of many bacterial species [PMID 11114506, 14670712]. L-rhamnose is also a component of the plant cell wall pectic polysaccharides rhamnogalacturonan type I and rhamnogalacturonan type II and is present in diverse plant secondary metabolites including anthocyanins, flavonoids and triterpenoids. L-rhamnose has also been observed in archaebacteria. For example, it is the terminal saccharide of the tetrasaccharide attached to the surface (S)-layer glycoprotein Asn-498 of the halophilic archaeon Haloferax volcanii [PMID 22029420, 24194539, 24831810]. Some bacteria such as the actinomycete Saccharopolyspora spinosa also utilize β-L-rhamnopyranose as a component of secondary metabolites (see spinosyn A biosynthesis for an example) [PMID 11544225] [PMID 19126547]. Like most deoxysugars, β-L-rhamnopyranose is synthesized in the activated form of a nucleotide sugar - dTDP-β-L-rhamnose. However, at least in some plants, such as mung bean (Vigna radiata), both dTDP-β-L-rhamnose and UDP-β-L-rhamnose act as sugar donors for the rhamnosylation of flavonoids [PMID 13864832]. Biosynthesis starts with α-D-glucopyranose 1-phosphate, which is activated by dTTP and converted to dTDP-4-dehydro-6-deoxy-α-D-glucopyranose in two steps. The first enzyme of the pathway, RmlA (RfbA) (EC 2.7.7.24), catalyzes the transfer of a thymidylmonophosphate nucleotide to α-D-glucopyranose 1-phosphate [PMID 11053865]. The second enzyme, RmlB (EC 4.2.1.46), catalyzes the oxidation of the C4 hydroxyl group of the sugar, followed by dehydration [PMID 10666612, 11243820]. These two steps are common in the synthesis of many modified sugars used for O-antigen synthesis (see superpathway of dTDP-glucose-derived O-antigen building blocks biosynthesis). dTDP-4-dehydro-6-deoxy-α-D-glucopyranose is then converted to dTDP-4-dehydro-β-L-rhamnose by the action of RmlC (EC 5.1.3.13) [PMID 10089454, 10802738]. In most organisms this enzyme only participates in β-L-rhamnopyranose production, although in some streptomyces species it also participates in synthesis of dTDP-4-O-demethyl-β-L-noviose (see dTDP-4-O-demethyl-β-L-noviose biosynthesis) [PMID 15752721]. The final enzyme of this pathway, EC 1.1.1.133, dTDP-4-dehydrorhamnose reductase, reduces the carbon at the 4th position, resulting in β-L-rhamnopyranose [PMID 10666586]. The pathway is ubiquitous and highly conserved in both Gram-positive and Gram-negative bacteria. It is also found in plants, fungi, and lower eukaryotes [PMID 27009306]. The last two enzymatic activities (epimerase and reductase) are performed in plants by one bifunctional enzyme, NRS/ER [PMID 15020741].
